Organism: Eragrostis curvula
Source: MapMan bin assignment (PLAZA 5.0)

Genes assigned to this bin (1):
- EJB05_48583

MapMan bin: Secondary metabolism > phenolics > flavonoid biosynthesis > flavonol glycosides > flavonol-3-O-glycoside rhamnosyltransferase
Identifier: 9.2.2.7.3
Parent bin: Secondary metabolism > phenolics > flavonoid biosynthesis > flavonol glycosides
